Organism: Eucalyptus grandis
Source: MapMan bin assignment (PLAZA 5.0)

Genes assigned to this bin (4):
Eucgr.G00468 LOC104431272 LOC104452647 LOC104453500

MapMan bin: Nucleotide metabolism > pyrimidines > catabolism > pseudouridine catabolic pathway > pseudouridine kinase (PUKI)
Identifier: 6.2.4.7.1
Parent bin: Nucleotide metabolism > pyrimidines > catabolism > pseudouridine catabolic pathway
